# Selenocompound metabolism - Pseudarthrobacter phenanthrenivorans
KEGG pathway apn00450
Organism: Pseudarthrobacter phenanthrenivorans (Prokaryotes > Bacteria > Actinomycetota > Pseudarthrobacter)
The steps and any description are KEGG's general ones. This genome's genes are matched to them by orthology.
Class: Metabolism > Metabolism of other amino acids

## Reactions
L-Selenocysteine => L-Alanine + Hydrogen selenide. L-Selenocysteine + Reduced acceptor <=> Hydrogen selenide + L-Alanine + Acceptor (R03599, EC 4.4.1.16). Catalysed by cysteine desulfurase / selenocysteine lyase: Asphe3_12510.
Selenate => Adenylyl selenate. ATP + Selenate <=> Diphosphate + Adenylyl selenate (R04929, EC 2.7.7.4). Catalysed by sulfate adenylyltransferase subunit 1: Asphe3_29430; sulfate adenylyltransferase subunit 2: Asphe3_29440.
L-Selenocysteine => L-Selenocystathionine. O-Phosphorylhomoserine + L-Selenocysteine <=> L-Selenocystathionine + Orthophosphate (R04944, EC 2.5.1.48). Catalysed by cystathionine gamma-synthase: Asphe3_07570, Asphe3_28900.
Selenohomocysteine => L-Selenomethionine. Selenohomocysteine + 5-Methyltetrahydropteroyltri-L-glutamate <=> L-Selenomethionine + Tetrahydropteroyltri-L-glutamate (R09365, EC 2.1.1.13, 2.1.1.14). Catalysed by 5-methyltetrahydrofolate--homocysteine methyltransferase: Asphe3_34670; 5-methyltetrahydropteroyltriglutamate--homocysteine methyltransferase: Asphe3_21490.
L-Selenomethionine => Selenomethionyl-tRNA(Met). ATP + L-Selenomethionine + tRNA(Met) <=> AMP + Diphosphate + Selenomethionyl-tRNA(Met) (R04773, EC 6.1.1.10). Catalysed by methionyl-tRNA synthetase: Asphe3_24010.
L-Selenocysteine => L-Selenocystathionine. O-Succinyl-L-homoserine + L-Selenocysteine <=> L-Selenocystathionine + Succinate (R04946, EC 2.5.1.48). Catalysed by cystathionine gamma-synthase: Asphe3_07570, Asphe3_28900.
Selenate => Selenite. Selenite + H2O + Ferricytochrome c <=> Selenate + Ferrocytochrome c (R07229, EC 1.97.1.9). Catalysed by putative selenate reductase molybdopterin-binding subunit: Asphe3_33380.
Selenite => Hydrogen selenide. Hydrogen selenide + 3 NADP+ + 3 H2O <=> Selenite + 3 NADPH + 5 H+ (R03596, EC 1.8.1.9). Catalysed by thioredoxin reductase (NADPH): Asphe3_21350, Asphe3_30940, Asphe3_39700.
Methylselenic acid => Methaneselenol. 2 NADPH + 2 H+ + Methylselenic acid <=> 2 NADP+ + 2 H2O + Methaneselenol (R09372, EC 1.8.1.9). Catalysed by thioredoxin reductase (NADPH): Asphe3_21350, Asphe3_30940, Asphe3_39700.
